Rbm22
Organism: Mus musculus (translated from human by orthology)
Evidence: text mining, prediction, high-throughput screens or automatic expansion of pathway diagrams; not curated as such by hand
Identifier: Q8BHS3
Protein name: Pre-mRNA-splicing factor RBM22

Text-mined or predicted regulation:
E2f4 (Transcription factor E2F4) regulates transcription of Rbm22 [HTRIdb, PAZAR, DoRothEA confidence D; PMID 17531812]
Transcription factors without a cited paper, each regulates transcription of Rbm22: Ctcf [ARACNe-GTEx, PAZAR, DoRothEA confidence D]; E2f1, Ets1, Foxp1, Hnf4a, Stat1, Tfap2c [PAZAR, DoRothEA confidence D]; Elk1 [ReMap, DoRothEA confidence D]